A KEGG organism pathway
Organism: Brevundimonas bullata (Prokaryotes > Bacteria > Alphaproteobacteria > Brevundimonas)
The steps and any description are KEGG's general ones. This genome's genes are matched to them by orthology.

Interactions and regulation (reference wiring, genes placed by orthology):
- U0030_05000 [acrA]/U0030_12560 [acrA] binds U0030_05005 [acrB]/U0030_12565 [acrB].
- The complex of U0030_05000 [acrA]/U0030_12560 [acrA] + U0030_05005 [acrB]/U0030_12565 [acrB] binds U0030_07100 [tolC]/U0030_07375 [tolC].
- lpxA activates KDO2-lipid A.

Genes:
- U0030_09360: N-acetylmuramoyl-L-alanine amidase [K01448; EC 3.5.1.28]
- U0030_01925: Do family serine endopeptidase [K04771; EC 3.4.21.107]
- U0030_14255: serine protease [K04771; EC 3.4.21.107]
- U0030_06760: peptidylprolyl isomerase [K03767; EC 5.2.1.8]
- U0030_05000: efflux RND transporter periplasmic adaptor subunit [K03585]
- U0030_12560: efflux RND transporter periplasmic adaptor subunit [K03585]
- U0030_05005: efflux RND transporter permease subunit [K18138]
- U0030_12565: efflux RND transporter permease subunit [K18138]
- U0030_07100: TolC family protein [K12340]
- U0030_07375: TolC family outer membrane protein [K12340]
- lpxA (U0030_09405): (GenBank) acyl-ACP--UDP-N-acetylglucosamine O-acyltransferase [K00677; EC 2.3.1.129]
- U0030_14730: GNAT family N-acetyltransferase [K14205; EC 2.3.2.3]

The pathway described above: Cationic antimicrobial peptide (CAMP) resistance - Brevundimonas bullata
KEGG pathway bbul01503
Class: Human Diseases > Drug resistance: antimicrobial
